Organism: Acinetobacter wuhouensis. Proteins placed by automatic annotation (unreviewed entries).

Member: phosphoenolpyruvate carboxykinase (GTP) (EC 4.1.1.32). Genes: pckG (EXU28_13140, A0A385C205)
  oxaloacetate + GTP = phosphoenolpyruvate + GDP + CO2 [RHEA:10388]
Member: pyruvate, water dikinase (EC 2.7.9.2). Genes: EXU28_00010 (A0A385C4Z6)
  pyruvate + ATP + H2O = phosphoenolpyruvate + AMP + phosphate + 2 H(+) [RHEA:11364]
Member: glucose-6-phosphate isomerase (EC 5.3.1.9). Genes: pgi (EXU28_08950, A0A4Q7AKD1)
  alpha-D-glucose 6-phosphate = beta-D-fructose 6-phosphate [RHEA:11816]
Member: triose-phosphate isomerase (EC 5.3.1.1). Genes: tpiA (EXU28_11875, A0A4Q7AFS8)
  D-glyceraldehyde 3-phosphate = dihydroxyacetone phosphate [RHEA:18585]

Pathway: gluconeogenesis (carbohydrate biosynthesis) in Acinetobacter wuhouensis.
